Gut microbiome atlas model msp_0552: Selenocompound metabolism
Organism: unclassified Oscillospiraceae (metagenomic species pangenome msp_0552)
7 reactions.
The model file names no subsystems; reactions are grouped by the subsystem or pathway that their identifiers have in BiGG, VMH, KEGG or MetaCyc, so a group may be only a fragment of its pathway.

- H2O + Selenomethionine ⇌ NH3 + 2-Oxobutyrate + Methaneselenol in the cytosol. Selenomethionine methanethiol-lyase (deaminating) (EC 4.4.1.11), no gene assigned.
- Selenocysteine + O-Succinylhomoserine ⇌ Succinate + H+ + Selenocystathionine in the cytosol. O-Succinyl-L-homoserine succinate-lyase (adding cysteine) (EC 2.5.1.48), no gene assigned.
- H2O + Selenocystathionine → NH3 + Pyruvate + Selenohomocysteine in the cytosol. Selenocystathionine L-homocysteine-lyase (deaminating) (EC 4.4.1.8), no gene assigned.
- Selenocysteine + O-Phosphorylhomoserine ⇌ Phosphate + H+ + Selenocystathionine in the cytosol. O-Phosphorylhomoserine succinate-lyase (adding cysteine) (EC 2.5.1.48), no gene assigned.
- 3 NADPH + 3 H+ + Selenite → 3 H2O + 3 NADP + Selenide in the cytosol. Hydrogen selenide:NADP+ oxidoreductase (EC 1.8.1.-), no gene assigned.
- H2O + ATP + Selenide ⇌ Phosphate + AMP + 2 H+ + Selenophosphate in the cytosol. ATP:selenide, water phosphotransferase (EC 2.7.9.3), no gene assigned.
- 2 H+ + Selenophosphate + L-Seryl-tRNA(Sec) ⇌ Phosphate + L-Selenocysteinyl-tRNA(Sec) in the cytosol. selenocysteine synthase (EC 2.9.1.1), no gene assigned.